# Citrate cycle (TCA cycle) - Haliotis cracherodii (black abalone)
KEGG pathway hcra00020
Organism: Haliotis cracherodii (black abalone) (Eukaryotes > Animals > other Protostomes > Mollusks)
Genes are placed on KEGG's reference pathway by orthology. The organism may not use every step.
Only part of this genome's gene assignments is listed here.
Class: Metabolism > Carbohydrate metabolism

[Citrate cycle, second carbon oxidation, 2-oxoglutarate => oxaloacetate (module M00011, complete in this genome)]
1. 2-Oxoglutarate + Enzyme N6-(lipoyl)lysine => [Dihydrolipoyllysine-residue succinyltransferase] S-succinyldihydrolipoyllysine. 2-Oxoglutarate + Thiamin diphosphate <=> 3-Carboxy-1-hydroxypropyl-ThPP + CO2 (R00621, EC 1.2.4.2). Catalysed by 2-oxoglutarate dehydrogenase E1 component: 139468161. Then: 3-Carboxy-1-hydroxypropyl-ThPP + Enzyme N6-(lipoyl)lysine <=> [Dihydrolipoyllysine-residue succinyltransferase] S-succinyldihydrolipoyllysine + Thiamin diphosphate (R03316, EC 1.2.4.2). Catalysed by 2-oxoglutarate dehydrogenase E1 component: 139468161. Alternatively: 2-Oxoglutarate + Enzyme N6-(lipoyl)lysine <=> [Dihydrolipoyllysine-residue succinyltransferase] S-succinyldihydrolipoyllysine + CO2 (R01700, EC 1.2.4.2). Catalysed by 2-oxoglutarate dehydrogenase E1 component: 139468161.
2. [Dihydrolipoyllysine-residue succinyltransferase] S-succinyldihydrolipoyllysine <=> Succinyl-CoA + Enzyme N6-(dihydrolipoyl)lysine. Succinyl-CoA + Enzyme N6-(dihydrolipoyl)lysine <=> CoA + [Dihydrolipoyllysine-residue succinyltransferase] S-succinyldihydrolipoyllysine (R02570, EC 2.3.1.61). Catalysed by 2-oxoglutarate dehydrogenase E2 component (dihydrolipoamide succinyltransferase): 139442308.
3. Enzyme N6-(dihydrolipoyl)lysine <=> Enzyme N6-(lipoyl)lysine. Enzyme N6-(dihydrolipoyl)lysine + NAD+ <=> Enzyme N6-(lipoyl)lysine + NADH + H+ (R07618, EC 1.8.1.4). Catalysed by dihydrolipoyl dehydrogenase: 139445215.
4. Succinyl-CoA <=> Succinate. GTP + Succinate + CoA <=> GDP + Orthophosphate + Succinyl-CoA (R00432, EC 6.2.1.4). Catalysed by succinyl-CoA synthetase alpha subunit: 139452150; succinyl-CoA synthetase beta subunit: 139444771. Alternatively: ITP + Succinate + CoA <=> IDP + Orthophosphate + Succinyl-CoA (R00727, EC 6.2.1.4). Catalysed by succinyl-CoA synthetase alpha subunit: 139452150; succinyl-CoA synthetase beta subunit: 139444771.
5. Succinate <=> Fumarate. Quinone + Succinate <=> Hydroquinone + Fumarate (R02164, EC 1.3.5.1). Catalysed by succinate dehydrogenase (ubiquinone) flavoprotein subunit: 139474864; succinate dehydrogenase (ubiquinone) cytochrome b560 subunit: 139458331; succinate dehydrogenase (ubiquinone) membrane anchor subunit: 139452367.
6. Fumarate <=> (S)-Malate. (S)-Malate <=> Fumarate + H2O (R01082, EC 4.2.1.2). Catalysed by fumarate hydratase, class I: 139470733; fumarate hydratase, class II: 139442267.
7. (S)-Malate <=> Oxaloacetate. (S)-Malate + NAD+ <=> Oxaloacetate + NADH + H+ (R00342, EC 1.1.1.37). Catalysed by malate dehydrogenase: 139444260; malate dehydrogenase: 139456293.

[Pyruvate oxidation, pyruvate => acetyl-CoA (module M00307, complete in this genome)]
1. Pyruvate + Thiamin diphosphate => 2-(alpha-Hydroxyethyl)thiamine diphosphate. Pyruvate + Thiamin diphosphate <=> 2-(alpha-Hydroxyethyl)thiamine diphosphate + CO2 (R00014, EC 1.2.4.1). Catalysed by pyruvate dehydrogenase E1 component subunit alpha: 139473765; pyruvate dehydrogenase E1 component subunit beta: 139444664.
2. 2-(alpha-Hydroxyethyl)thiamine diphosphate + Enzyme N6-(lipoyl)lysine <=> [Dihydrolipoyllysine-residue acetyltransferase] S-acetyldihydrolipoyllysine + Thiamin diphosphate (R03270, EC 1.2.4.1). Catalysed by pyruvate dehydrogenase E1 component subunit alpha: 139473765; pyruvate dehydrogenase E1 component subunit beta: 139444664.
3. [Dihydrolipoyllysine-residue acetyltransferase] S-acetyldihydrolipoyllysine <=> Acetyl-CoA + Enzyme N6-(dihydrolipoyl)lysine. Acetyl-CoA + Enzyme N6-(dihydrolipoyl)lysine <=> CoA + [Dihydrolipoyllysine-residue acetyltransferase] S-acetyldihydrolipoyllysine (R02569, EC 2.3.1.12). Catalysed by pyruvate dehydrogenase E2 component (dihydrolipoyllysine-residue acetyltransferase): 139472016.
* Alternative to steps 1-3: Pyruvate => Acetyl-CoA. Pyruvate + CoA + NAD+ <=> Acetyl-CoA + CO2 + NADH + H+ (R00209, EC 1.2.1.104). Catalysed by pyruvate dehydrogenase E1 component subunit alpha: 139473765; pyruvate dehydrogenase E1 component subunit beta: 139444664; dihydrolipoyl dehydrogenase: 139445215; pyruvate dehydrogenase E2 component (dihydrolipoyllysine-residue acetyltransferase): 139472016.
4. Enzyme N6-(dihydrolipoyl)lysine <=> Enzyme N6-(lipoyl)lysine. Reaction R07618 (139445215), as in step 3 of module M00011.

[Citrate cycle, first carbon oxidation, oxaloacetate => 2-oxoglutarate (module M00010, complete in this genome)]
1. Oxaloacetate + Acetyl-CoA <=> Citrate. Citrate + CoA <=> Acetyl-CoA + H2O + Oxaloacetate (R00351, EC 2.3.3.1). Catalysed by citrate synthase: 139464919.
2. Citrate <=> Isocitrate. Reaction R01325 then R01900 or R01324.
3. Isocitrate => 2-Oxoglutarate. Isocitrate + NADP+ <=> Oxalosuccinate + NADPH + H+ (R01899, EC 1.1.1.42). Catalysed by isocitrate dehydrogenase: 139462517. Then: Oxalosuccinate <=> 2-Oxoglutarate + CO2 (R00268, EC 1.1.1.42). Catalysed by isocitrate dehydrogenase: 139462517. Alternatively: Isocitrate + NADP+ <=> 2-Oxoglutarate + CO2 + NADPH + H+ (R00267, EC 1.1.1.42). Catalysed by isocitrate dehydrogenase: 139462517.

[Further reactions]
* Acetyl-CoA + Oxaloacetate <=> Citrate. ATP + Citrate + CoA <=> ADP + Orthophosphate + Acetyl-CoA + Oxaloacetate (R00352, EC 2.3.3.8). Catalysed by ATP citrate (pro-S)-lyase: 139470248.
* Oxaloacetate => Phosphoenolpyruvate. GTP + Oxaloacetate <=> GDP + Phosphoenolpyruvate + CO2 (R00431, EC 4.1.1.32). Catalysed by phosphoenolpyruvate carboxykinase (GTP): 139454321.
* Oxaloacetate => Phosphoenolpyruvate. ITP + Oxaloacetate <=> IDP + Phosphoenolpyruvate + CO2 (R00726, EC 4.1.1.32). Catalysed by phosphoenolpyruvate carboxykinase (GTP): 139454321.
* Pyruvate => Oxaloacetate. ATP + Pyruvate + HCO3- <=> ADP + Orthophosphate + Oxaloacetate (R00344, EC 6.4.1.1). Catalysed by pyruvate carboxylase: 139443043.

[Modules complete in this genome]
* Citrate cycle, first carbon oxidation, oxaloacetate => 2-oxoglutarate (M00010)
* Citrate cycle, second carbon oxidation, 2-oxoglutarate => oxaloacetate (M00011)
* Gluconeogenesis, oxaloacetate => fructose-6P (M00003)
* Pyruvate oxidation, pyruvate => acetyl-CoA (M00307)
